Fatty acid biosynthesis in Saliterribacillus persicus

Class: Lipid metabolism. Proteins placed by automatic annotation (unreviewed entries).

Member: beta-ketoacyl-[acyl-carrier-protein] synthase III (EC 2.3.1.180); branched-chain beta-ketoacyl-[acyl-carrier-protein] synthase (EC 2.3.1.300). Genes: fabH (DFR57_10299, A0A368YF65)
  malonyl-[ACP] + acetyl-CoA + H(+) = 3-oxobutanoyl-[ACP] + CO2 + CoA [RHEA:12080]
  2-methylpropanoyl-CoA + malonyl-[ACP] + H(+) = 4-methyl-3-oxopentanoyl-[ACP] + CO2 + CoA [RHEA:42268]
  butanoyl-CoA + malonyl-[ACP] + H(+) = 3-oxohexanoyl-[ACP] + CO2 + CoA [RHEA:42248]
  3-methylbutanoyl-CoA + malonyl-[ACP] + H(+) = 5-methyl-3-oxohexanoyl-[ACP] + CO2 + CoA [RHEA:42272]
  hexanoyl-CoA + malonyl-[ACP] + H(+) = 3-oxooctanoyl-[ACP] + CO2 + CoA [RHEA:42256]
  propanoyl-CoA + malonyl-[ACP] + H(+) = 3-oxopentanoyl-[ACP] + CO2 + CoA [RHEA:42244]
  (2S)-2-methylbutanoyl-CoA + malonyl-[ACP] + H(+) = (4S)-4-methyl-3-oxohexanoyl-[ACP] + CO2 + CoA [RHEA:42276]
  pentanoyl-CoA + malonyl-[ACP] + H(+) = 3-oxoheptanoyl-[ACP] + CO2 + CoA [RHEA:42252]
  heptanoyl-CoA + malonyl-[ACP] + H(+) = 3-oxononanoyl-[ACP] + CO2 + CoA [RHEA:42260]
Member: beta-ketoacyl-[acyl-carrier-protein] synthase III (EC 2.3.1.180); branched-chain beta-ketoacyl-[acyl-carrier-protein] synthase (EC 2.3.1.300). Genes: fabH (DFR57_107115, A0A368XT86)
  malonyl-[ACP] + acetyl-CoA + H(+) = 3-oxobutanoyl-[ACP] + CO2 + CoA [RHEA:12080]
  2-methylpropanoyl-CoA + malonyl-[ACP] + H(+) = 4-methyl-3-oxopentanoyl-[ACP] + CO2 + CoA [RHEA:42268]
  butanoyl-CoA + malonyl-[ACP] + H(+) = 3-oxohexanoyl-[ACP] + CO2 + CoA [RHEA:42248]
  3-methylbutanoyl-CoA + malonyl-[ACP] + H(+) = 5-methyl-3-oxohexanoyl-[ACP] + CO2 + CoA [RHEA:42272]
  hexanoyl-CoA + malonyl-[ACP] + H(+) = 3-oxooctanoyl-[ACP] + CO2 + CoA [RHEA:42256]
  propanoyl-CoA + malonyl-[ACP] + H(+) = 3-oxopentanoyl-[ACP] + CO2 + CoA [RHEA:42244]
  (2S)-2-methylbutanoyl-CoA + malonyl-[ACP] + H(+) = (4S)-4-methyl-3-oxohexanoyl-[ACP] + CO2 + CoA [RHEA:42276]
  heptanoyl-CoA + malonyl-[ACP] + H(+) = 3-oxononanoyl-[ACP] + CO2 + CoA [RHEA:42260]
  pentanoyl-CoA + malonyl-[ACP] + H(+) = 3-oxoheptanoyl-[ACP] + CO2 + CoA [RHEA:42252]
Member: 3-oxoacyl-[acyl-carrier-protein] reductase (EC 1.1.1.100). Genes: DFR57_106147 (A0A368XRR9)
  a (3R)-hydroxyacyl-[ACP] + NADP(+) = a 3-oxoacyl-[ACP] + NADPH + H(+) [RHEA:17397]
Member: beta-ketoacyl-[acyl-carrier-protein] synthase I (EC 2.3.1.41); beta-ketoacyl-[acyl-carrier-protein] synthase II (EC 2.3.1.179). Genes: DFR57_107116 (A0A368XRR1)
  a fatty acyl-[ACP] + malonyl-[ACP] + H(+) = a 3-oxoacyl-[ACP] + holo-[ACP] + CO2 [RHEA:22836]
  (9Z)-hexadecenoyl-[ACP] + malonyl-[ACP] + H(+) = 3-oxo-(11Z)-octadecenoyl-[ACP] + holo-[ACP] + CO2 [RHEA:55040]
Other members. Genes: DFR57_111142 (A0A368XG01), acpP (DFR57_106146, A0A368XTD5)
